Organism: Qipengyuania gaetbuli. Proteins placed by automatic annotation (unreviewed entries).

Member: enoyl-[acyl-carrier-protein] reductase (NADH) (EC 1.3.1.9). Genes: fabI (GRI42_11715, A0A844Y0T8)
  a 2,3-saturated acyl-[ACP] + NAD(+) = a (2E)-enoyl-[ACP] + NADH + H(+) [RHEA:10240]
Member: beta-ketoacyl-[acyl-carrier-protein] synthase III (EC 2.3.1.180). Genes: fabH (GRI42_07125, A0A844Y1T4)
  malonyl-[ACP] + acetyl-CoA + H(+) = 3-oxobutanoyl-[ACP] + CO2 + CoA [RHEA:12080]
Member: 3-oxoacyl-[acyl-carrier-protein] reductase (EC 1.1.1.100). Genes: fabG (GRI42_03190, A0A844XW85)
  a (3R)-hydroxyacyl-[ACP] + NADP(+) = a 3-oxoacyl-[ACP] + NADPH + H(+) [RHEA:17397]
Member: beta-ketoacyl-[acyl-carrier-protein] synthase I (EC 2.3.1.41); beta-ketoacyl-[acyl-carrier-protein] synthase II (EC 2.3.1.179). Genes: fabF (GRI42_06250, A0A844XZ09)
  a fatty acyl-[ACP] + malonyl-[ACP] + H(+) = a 3-oxoacyl-[ACP] + holo-[ACP] + CO2 [RHEA:22836]
  (9Z)-hexadecenoyl-[ACP] + malonyl-[ACP] + H(+) = 3-oxo-(11Z)-octadecenoyl-[ACP] + holo-[ACP] + CO2 [RHEA:55040]
Other members. Genes: acpP (GRI42_06255, A0A844XY33), GRI42_06705 (A0A844XYB5)

Pathway: fatty acid biosynthesis (lipid metabolism) in Qipengyuania gaetbuli.
